N-acetylneuraminate metabolism in Calypte anna

Class: Amino-sugar metabolism. Proteins placed by automatic annotation (unreviewed entries).

Member: N-acylneuraminate cytidylyltransferase (EC 2.7.7.43). Genes: N300_07890 (A0A091HSG4)
  an N-acylneuraminate + CTP = a CMP-N-acyl-beta-neuraminate + diphosphate [RHEA:11344]
